A KEGG organism pathway
Organism: Cryptococcus depauperatus (Eukaryotes > Fungi > Basidiomycetes > Tremellomycetes)
The steps and any description are KEGG's general ones. This genome's genes are matched to them by orthology.

[Reaction sequence 1]
Step 1: L-Glutamine => Carbamoyl phosphate. 2 ATP + L-Glutamine + HCO3- + H2O <=> 2 ADP + Orthophosphate + L-Glutamate + Carbamoyl phosphate (R00575, EC 6.3.5.5). Catalysed by carbamoyl-phosphate synthase large subunit: L203_104353 (91088563); carbamoyl-phosphate synthase small subunit: L203_103930 (91088140); carbamoyl-phosphate synthase / aspartate carbamoyltransferase: L203_104999 (91089208).
Step 2: Carbamoyl phosphate => N-Carbamoyl-L-aspartate. Carbamoyl phosphate + L-Aspartate <=> Orthophosphate + N-Carbamoyl-L-aspartate (R01397, EC 2.1.3.2). Catalysed by carbamoyl-phosphate synthase / aspartate carbamoyltransferase: L203_104999.
Step 3: N-Carbamoyl-L-aspartate <=> (S)-Dihydroorotate. (S)-Dihydroorotate + H2O <=> N-Carbamoyl-L-aspartate (R01993, EC 3.5.2.3). Catalysed by dihydroorotase: L203_104801 (91089010).
Step 4: (S)-Dihydroorotate <=> Orotate. (S)-Dihydroorotate + Quinone <=> Orotate + Hydroquinone (R01868, EC 1.3.5.2). Catalysed by dihydroorotate dehydrogenase: L203_101015 (91085229).
Step 5: Orotate + 5-Phospho-alpha-D-ribose 1-diphosphate <=> Orotidine 5'-phosphate. Orotidine 5'-phosphate + Diphosphate <=> Orotate + 5-Phospho-alpha-D-ribose 1-diphosphate (R01870, EC 2.4.2.10). Catalysed by orotate phosphoribosyltransferase: L203_105213 (91089422).
Step 6: Orotidine 5'-phosphate => UMP. Orotidine 5'-phosphate <=> UMP + CO2 (R00965, EC 4.1.1.23). Catalysed by orotidine-5'-phosphate decarboxylase: L203_102611 (91086822).

[Reaction sequence 2]
Step 1: UDP => dUDP. dUDP + Thioredoxin disulfide + H2O <=> Thioredoxin + UDP (R02018, EC 1.17.4.1). Catalysed by ribonucleoside-diphosphate reductase subunit M1: L203_101077 (91085291); ribonucleoside-diphosphate reductase subunit M2: L203_102551 (91086763), L203_106189 (91090397).
Step 2: dUDP <=> dUTP. ATP + dUDP <=> ADP + dUTP (R02331, EC 2.7.4.6). Catalysed by nucleoside-diphosphate kinase: L203_102045 (91086257), L203_104709 (91088919).
Step 3: dUTP => dUMP. dUTP + H2O <=> dUMP + Diphosphate (R02100, EC 3.6.1.23). Catalysed by dUTP diphosphatase: L203_104270 (91088480).
Step 4: dUMP => dTMP. dUMP + 5,10-Methylenetetrahydrofolate <=> Dihydrofolate + dTMP (R02101, EC 2.1.1.45). Catalysed by thymidylate synthase: L203_104609 (91088819).
Step 5: dTMP => dTDP. ATP + dTMP <=> ADP + dTDP (R02094, EC 2.7.4.9). Catalysed by dTMP kinase: L203_105525 (91089734).
Step 6: dTDP <=> dTTP. ATP + dTDP <=> ADP + dTTP (R02093, EC 2.7.4.6). Catalysed by nucleoside-diphosphate kinase: L203_102045, L203_104709.

[Reaction sequence 3]
Step 1: UMP <=> UDP. ATP + UMP <=> ADP + UDP (R00158, EC 2.7.4.14). Catalysed by UMP-CMP kinase: L203_103229 (91087440).
Step 2: UDP <=> UTP. ATP + UDP <=> ADP + UTP (R00156, EC 2.7.4.6). Catalysed by nucleoside-diphosphate kinase: L203_102045, L203_104709.
Step 3: UTP => CTP. ATP + UTP + Ammonia <=> ADP + Orthophosphate + CTP (R00571, EC 6.3.4.2). Catalysed by CTP synthase: L203_100638 (91084853). Alternatively: ATP + UTP + L-Glutamine + H2O <=> ADP + Orthophosphate + CTP + L-Glutamate (R00573, EC 6.3.4.2). Catalysed by CTP synthase: L203_100638.
Step 4: CTP <=> CDP. ATP + CDP <=> ADP + CTP (R00570, EC 2.7.4.6). Catalysed by nucleoside-diphosphate kinase: L203_102045, L203_104709.

[Reaction sequence 4]
Step 1: ADP => dADP. dADP + Thioredoxin disulfide + H2O <=> Thioredoxin + ADP (R02017, EC 1.17.4.1). Catalysed by ribonucleoside-diphosphate reductase subunit M1: L203_101077; ribonucleoside-diphosphate reductase subunit M2: L203_102551, L203_106189.
Step 2: dADP => dATP. ATP + dADP <=> ADP + dATP (R01137, EC 2.7.4.6). Catalysed by nucleoside-diphosphate kinase: L203_102045, L203_104709.
Step 3: New starting compound: GDP => dGDP. dGDP + Thioredoxin disulfide + H2O <=> GDP + Thioredoxin (R02019, EC 1.17.4.1). Catalysed by ribonucleoside-diphosphate reductase subunit M1: L203_101077; ribonucleoside-diphosphate reductase subunit M2: L203_102551, L203_106189.
Step 4: dGDP => dGTP. ATP + dGDP <=> ADP + dGTP (R01857, EC 2.7.4.6). Catalysed by nucleoside-diphosphate kinase: L203_102045, L203_104709.
Step 5: New starting compound: CDP => dCDP. dCDP + Thioredoxin disulfide + H2O <=> Thioredoxin + CDP (R02024, EC 1.17.4.1). Catalysed by ribonucleoside-diphosphate reductase subunit M1: L203_101077; ribonucleoside-diphosphate reductase subunit M2: L203_102551, L203_106189.
Step 6: dCDP <=> dCTP. ATP + dCDP <=> ADP + dCTP (R02326, EC 2.7.4.6). Catalysed by nucleoside-diphosphate kinase: L203_102045, L203_104709.
Step 7: New starting compound: UDP => dUDP. Reaction R02018 (L203_101077, L203_102551, L203_106189), as in step 1 of reaction sequence 2.
Step 8: dUDP <=> dUTP. Reaction R02331 (L203_102045, L203_104709), as in step 2 of reaction sequence 2.

[Further reactions]
* 3-Oxopropanoate => 3-Hydroxypropanoate. 3-Hydroxypropanoate + NADP+ <=> 3-Oxopropanoate + NADPH + H+ (R09289, EC 1.1.1.-). Catalysed by 3-hydroxy acid dehydrogenase / malonic semialdehyde reductase: L203_100326 (91084542), L203_100777 (91084991).
* Uracil => UMP. UMP + Diphosphate <=> Uracil + 5-Phospho-alpha-D-ribose 1-diphosphate (R00966, EC 2.4.2.9). Catalysed by uracil phosphoribosyltransferase: L203_102064 (91086276), L203_102071 (91086283).
* UMP => Uridine. UMP + H2O <=> Uridine + Orthophosphate (R00963, EC 3.1.3.5). Catalysed by 5'-nucleotidase: L203_106393 (91090601).
* Uridine => UMP. ATP + Uridine <=> ADP + UMP (R00964, EC 2.7.1.48). Catalysed by uridine kinase: L203_101327 (91085540).
* Uracil <=> Pseudouridine 5'-phosphate. Uracil + D-Ribose 5-phosphate <=> Pseudouridine 5'-phosphate + H2O (R01055, EC 4.2.1.70). Catalysed by pseudouridylate synthase / pseudouridine kinase: L203_105682 (91089891).
* Uridine => UMP. UTP + Uridine <=> UDP + UMP (R00967). Catalysed by uridine kinase: L203_101327.
* Uridine => UMP. GTP + Uridine <=> GDP + UMP (R00968, EC 2.7.1.48). Catalysed by uridine kinase: L203_101327.
* Uridine => UMP. ITP + Uridine <=> IDP + UMP (R00970). Catalysed by uridine kinase: L203_101327.
* Uridine => UMP. dGTP + Uridine <=> dGDP + UMP (R01880). Catalysed by uridine kinase: L203_101327.
* Uridine => UMP. dTTP + Uridine <=> dTDP + UMP (R02097). Catalysed by uridine kinase: L203_101327.
* Uridine => UMP. dCTP + Uridine <=> dCDP + UMP (R02327). Catalysed by uridine kinase: L203_101327.
* Uridine => UMP. dUTP + Uridine <=> dUDP + UMP (R02332). Catalysed by uridine kinase: L203_101327.
* UDP => UMP. UDP + H2O <=> UMP + Orthophosphate (R00155, EC 3.6.1.5). Catalysed by Golgi apyrase: L203_103217 (91087428).
* dUMP => dUDP. ATP + dUMP <=> ADP + dUDP (R02098, EC 2.7.4.9). Catalysed by dTMP kinase: L203_105525.
* dUMP => Deoxyuridine. dUMP + H2O <=> Deoxyuridine + Orthophosphate (R02102, EC 3.1.3.5, 3.1.3.89). Catalysed by 5'-nucleotidase: L203_106393; 5'-deoxynucleotidase: L203_104079 (91088289).
* dTMP => Thymidine. dTMP + H2O <=> Thymidine + Orthophosphate (R01569, EC 3.1.3.5, 3.1.3.89). Catalysed by 5'-nucleotidase: L203_106393; 5'-deoxynucleotidase: L203_104079.
* dTDP => dTMP. dTDP + H2O <=> dTMP + Orthophosphate (R02092, EC 3.6.1.5). Catalysed by Golgi apyrase: L203_103217.
* dTTP => dTDP. dTTP + H2O <=> dTDP + Orthophosphate (R02095, EC 3.6.1.5). Catalysed by Golgi apyrase: L203_103217.
* UTP => UDP. UTP + H2O <=> UDP + Orthophosphate (R00159, EC 3.6.1.5). Catalysed by Golgi apyrase: L203_103217.
* Cytosine => Uracil. Cytosine + H2O <=> Uracil + Ammonia (R00974, EC 3.5.4.1). Catalysed by cytosine/creatinine deaminase: L203_105088 (91089297).
* Cytidine => CMP. ATP + Cytidine <=> ADP + CMP (R00513, EC 2.7.1.48). Catalysed by uridine kinase: L203_101327.
* CMP => Cytidine. CMP + H2O <=> Cytidine + Orthophosphate (R00511, EC 3.1.3.5). Catalysed by 5'-nucleotidase: L203_106393.
* Cytidine => CMP. UTP + Cytidine <=> UDP + CMP (R00516). Catalysed by uridine kinase: L203_101327.
* CMP <=> CDP. ATP + CMP <=> ADP + CDP (R00512, EC 2.7.4.14). Catalysed by UMP-CMP kinase: L203_103229.
* CDP => CMP. CDP + H2O <=> CMP + Orthophosphate (R00514, EC 3.6.1.5). Catalysed by Golgi apyrase: L203_103217.
* dCMP => Deoxycytidine. dCMP + H2O <=> Deoxycytidine + Orthophosphate (R01664, EC 3.1.3.5, 3.1.3.89). Catalysed by 5'-nucleotidase: L203_106393; 5'-deoxynucleotidase: L203_104079.
* dCMP <=> dCDP. ATP + dCMP <=> ADP + dCDP (R01665, EC 2.7.4.14). Catalysed by UMP-CMP kinase: L203_103229.
* 2'-Deoxy-5-hydroxymethylcytidine-5'-diphosphate => 2'-Deoxy-5-hydroxymethylcytidine-5'-triphosphate. 2'-Deoxy-5-hydroxymethylcytidine-5'-diphosphate + ATP <=> 2'-Deoxy-5-hydroxymethylcytidine-5'-triphosphate + ADP (R00139, EC 2.7.4.6). Catalysed by nucleoside-diphosphate kinase: L203_102045, L203_104709.
* Deoxycytidine => Deoxyuridine. Deoxycytidine + H2O <=> Deoxyuridine + Ammonia (R02485, EC 3.5.4.5). Catalysed by cytidine deaminase: L203_105562 (91089771).
* Cytidine => CMP. GTP + Cytidine <=> GDP + CMP (R00517, EC 2.7.1.48). Catalysed by uridine kinase: L203_101327.
* Cytidine => CMP. dATP + Cytidine <=> dADP + CMP (R01548). Catalysed by uridine kinase: L203_101327.
* Cytidine => Uridine. Cytidine + H2O <=> Uridine + Ammonia (R01878, EC 3.5.4.5). Catalysed by cytidine deaminase: L203_105562.
* Cytidine => CMP. dGTP + Cytidine <=> dGDP + CMP (R02091). Catalysed by uridine kinase: L203_101327.
* Cytidine => CMP. dCTP + Cytidine <=> dCDP + CMP (R02371). Catalysed by uridine kinase: L203_101327.
* Cytidine => CMP. dUTP + Cytidine <=> dUDP + CMP (R02372). Catalysed by uridine kinase: L203_101327.
* CTP => CDP. CTP + H2O <=> CDP + Orthophosphate (R00569, EC 3.6.1.5). Catalysed by Golgi apyrase: L203_103217.
* 5-Methylcytosine => Thymine. 5-Methylcytosine + H2O <=> Thymine + Ammonia (R01411, EC 3.5.4.1). Catalysed by cytosine/creatinine deaminase: L203_105088.
* Pseudouridine => Pseudouridine 5'-phosphate. ATP + Pseudouridine <=> ADP + Pseudouridine 5'-phosphate (R03315, EC 2.7.1.83). Catalysed by pseudouridylate synthase / pseudouridine kinase: L203_105682.

Name of this pathway: Pyrimidine metabolism - Cryptococcus depauperatus
KEGG pathway cdep00240
Class: Metabolism > Nucleotide metabolism

[Modules complete in this genome]
* De novo pyrimidine biosynthesis, glutamine (+ PRPP) => UMP (M00051)
* Pyrimidine ribonucleotide biosynthesis, UMP => UDP/UTP,CDP/CTP (M00052)
* Deoxyribonucleotide biosynthesis, ADP/GDP/CDP/UDP => dATP/dGTP/dCTP/dUTP (M00053)
* Pyrimidine deoxyribonucleotide biosynthesis, UDP => dTTP (M00938)
